A KEGG organism pathway
Organism: Helicobacter gastrofelis (Prokaryotes > Bacteria > Campylobacterota > Helicobacter)
Projected from a reference pathway through KEGG orthologs, so not all of it need apply to this organism.
Only part of this genome's gene assignments is listed here.

Reaction sequence 1 (genes listed for only part of it)
Step 1: Acetyl-CoA <=> Malonyl-CoA. ATP + Acetyl-CoA + HCO3- <=> ADP + Orthophosphate + Malonyl-CoA (R00742, EC 6.4.1.2). Catalysed by acetyl-CoA carboxylase, biotin carboxylase subunit: accC_1 (NHP190012_06840), accC_2 (NHP190012_12640); acetyl-CoA carboxylase carboxyl transferase subunit beta: accD (NHP190012_11390); acetyl-CoA carboxylase biotin carboxyl carrier protein: accB (NHP190012_06830).
Step 2: Malonyl-CoA => Malonyl-[acyl-carrier protein]. Malonyl-CoA + Acyl-carrier protein <=> CoA + Malonyl-[acyl-carrier protein] (R01626, EC 2.3.1.39). Catalysed by [acyl-carrier-protein] S-malonyltransferase: fabD (NHP190012_13490).
Step 3: From the substrate of step 1: Acetyl-CoA => Acetyl-[acyl-carrier protein]. Reaction R01624.
Step 4: Acetyl-[acyl-carrier protein] + Malonyl-[acyl-carrier protein] => Acetoacetyl-[acp]. Acetyl-[acyl-carrier protein] + Malonyl-[acyl-carrier protein] <=> Acetoacetyl-[acp] + CO2 + Acyl-carrier protein (R04355, EC 2.3.1.179). Catalysed by 3-oxoacyl-[acyl-carrier-protein] synthase II: fabB (NHP190012_12760).
Alternative to steps 3-4: Acetyl-CoA + Malonyl-[acyl-carrier protein] => Acetoacetyl-[acp]. Acetyl-CoA + Malonyl-[acyl-carrier protein] <=> Acetoacetyl-[acp] + CoA + CO2 (R10707, EC 2.3.1.180). Catalysed by 3-oxoacyl-[acyl-carrier-protein] synthase III: fabH (NHP190012_12000).

Further reactions
Acetoacetyl-[acp] <=> (3R)-3-Hydroxybutanoyl-[acyl-carrier protein]. (3R)-3-Hydroxybutanoyl-[acyl-carrier protein] + NADP+ <=> Acetoacetyl-[acp] + NADPH + H+ (R04533, EC 1.1.1.100). Catalysed by 3-oxoacyl-[acyl-carrier protein] reductase: NHP190012_11900, fabG (NHP190012_12780).
(3R)-3-Hydroxybutanoyl-[acyl-carrier protein] <=> But-2-enoyl-[acyl-carrier protein]. (3R)-3-Hydroxybutanoyl-[acyl-carrier protein] <=> But-2-enoyl-[acyl-carrier protein] + H2O (R04428, EC 4.2.1.59). Catalysed by 3-hydroxyacyl-[acyl-carrier-protein] dehydratase: fabZ (NHP190012_14330).
Butyryl-[acp] + Malonyl-[acyl-carrier protein] => 3-Oxohexanoyl-[acp]. Butyryl-[acp] + Malonyl-[acyl-carrier protein] <=> 3-Oxohexanoyl-[acp] + CO2 + Acyl-carrier protein (R04952, EC 2.3.1.179). Catalysed by 3-oxoacyl-[acyl-carrier-protein] synthase II: fabB.
3-Oxohexanoyl-[acp] <=> (3R)-3-Hydroxyhexanoyl-[acyl-carrier protein]. (3R)-3-Hydroxyhexanoyl-[acyl-carrier protein] + NADP+ <=> 3-Oxohexanoyl-[acp] + NADPH + H+ (R04953, EC 1.1.1.100). Catalysed by 3-oxoacyl-[acyl-carrier protein] reductase: NHP190012_11900, fabG.
(3R)-3-Hydroxyhexanoyl-[acyl-carrier protein] <=> trans-Hex-2-enoyl-[acp]. (3R)-3-Hydroxyhexanoyl-[acyl-carrier protein] <=> trans-Hex-2-enoyl-[acp] + H2O (R04954, EC 4.2.1.59). Catalysed by 3-hydroxyacyl-[acyl-carrier-protein] dehydratase: fabZ.
Hexanoyl-[acp] + Malonyl-[acyl-carrier protein] => 3-Oxooctanoyl-[acp]. Hexanoyl-[acp] + Malonyl-[acyl-carrier protein] <=> 3-Oxooctanoyl-[acp] + CO2 + Acyl-carrier protein (R04957, EC 2.3.1.179). Catalysed by 3-oxoacyl-[acyl-carrier-protein] synthase II: fabB.
3-Oxooctanoyl-[acp] <=> (3R)-3-Hydroxyoctanoyl-[acyl-carrier protein]. (3R)-3-Hydroxyoctanoyl-[acyl-carrier protein] + NADP+ <=> 3-Oxooctanoyl-[acp] + NADPH + H+ (R04536, EC 1.1.1.100). Catalysed by 3-oxoacyl-[acyl-carrier protein] reductase: NHP190012_11900, fabG.
(3R)-3-Hydroxyoctanoyl-[acyl-carrier protein] <=> trans-Oct-2-enoyl-[acp]. (3R)-3-Hydroxyoctanoyl-[acyl-carrier protein] <=> trans-Oct-2-enoyl-[acp] + H2O (R04537, EC 4.2.1.59). Catalysed by 3-hydroxyacyl-[acyl-carrier-protein] dehydratase: fabZ.
Octanoyl-[acp] + Malonyl-[acyl-carrier protein] => 3-Oxodecanoyl-[acp]. Octanoyl-[acp] + Malonyl-[acyl-carrier protein] <=> 3-Oxodecanoyl-[acp] + CO2 + Acyl-carrier protein (R04960, EC 2.3.1.179). Catalysed by 3-oxoacyl-[acyl-carrier-protein] synthase II: fabB.
3-Oxodecanoyl-[acp] <=> (3R)-3-Hydroxydecanoyl-[acyl-carrier protein]. (3R)-3-Hydroxydecanoyl-[acyl-carrier protein] + NADP+ <=> 3-Oxodecanoyl-[acp] + NADPH (R04534, EC 1.1.1.100). Catalysed by 3-oxoacyl-[acyl-carrier protein] reductase: NHP190012_11900, fabG.
(3R)-3-Hydroxydecanoyl-[acyl-carrier protein] <=> trans-Dec-2-enoyl-[acp]. (3R)-3-Hydroxydecanoyl-[acyl-carrier protein] <=> trans-Dec-2-enoyl-[acp] + H2O (R04535, EC 4.2.1.59). Catalysed by 3-hydroxyacyl-[acyl-carrier-protein] dehydratase: fabZ.
Decanoyl-[acp] + Malonyl-[acyl-carrier protein] => 3-Oxododecanoyl-[acp]. Decanoyl-[acp] + Malonyl-[acyl-carrier protein] <=> 3-Oxododecanoyl-[acp] + CO2 + Acyl-carrier protein (R04963, EC 2.3.1.179). Catalysed by 3-oxoacyl-[acyl-carrier-protein] synthase II: fabB.
3-Oxododecanoyl-[acp] <=> (3R)-3-Hydroxydodecanoyl-[acyl-carrier protein]. (3R)-3-Hydroxydodecanoyl-[acyl-carrier protein] + NADP+ <=> 3-Oxododecanoyl-[acp] + NADPH + H+ (R04964, EC 1.1.1.100). Catalysed by 3-oxoacyl-[acyl-carrier protein] reductase: NHP190012_11900, fabG.
(3R)-3-Hydroxydodecanoyl-[acyl-carrier protein] <=> trans-Dodec-2-enoyl-[acp]. (3R)-3-Hydroxydodecanoyl-[acyl-carrier protein] <=> trans-Dodec-2-enoyl-[acp] + H2O (R04965, EC 4.2.1.59). Catalysed by 3-hydroxyacyl-[acyl-carrier-protein] dehydratase: fabZ.
Dodecanoyl-[acyl-carrier protein] + Malonyl-[acyl-carrier protein] => 3-Oxotetradecanoyl-[acp]. Dodecanoyl-[acyl-carrier protein] + Malonyl-[acyl-carrier protein] <=> 3-Oxotetradecanoyl-[acp] + CO2 + Acyl-carrier protein (R04726, EC 2.3.1.179). Catalysed by 3-oxoacyl-[acyl-carrier-protein] synthase II: fabB.
3-Oxotetradecanoyl-[acp] <=> (3R)-3-Hydroxytetradecanoyl-[acyl-carrier protein]. (3R)-3-Hydroxytetradecanoyl-[acyl-carrier protein] + NADP+ <=> 3-Oxotetradecanoyl-[acp] + NADPH + H+ (R04566, EC 1.1.1.100). Catalysed by 3-oxoacyl-[acyl-carrier protein] reductase: NHP190012_11900, fabG.
(3R)-3-Hydroxytetradecanoyl-[acyl-carrier protein] <=> trans-Tetradec-2-enoyl-[acp]. (3R)-3-Hydroxytetradecanoyl-[acyl-carrier protein] <=> trans-Tetradec-2-enoyl-[acp] + H2O (R04568, EC 4.2.1.59). Catalysed by 3-hydroxyacyl-[acyl-carrier-protein] dehydratase: fabZ.
Tetradecanoyl-[acp] + Malonyl-[acyl-carrier protein] => 3-Oxohexadecanoyl-[acp]. Tetradecanoyl-[acp] + Malonyl-[acyl-carrier protein] <=> 3-Oxohexadecanoyl-[acp] + CO2 + Acyl-carrier protein (R04968, EC 2.3.1.179). Catalysed by 3-oxoacyl-[acyl-carrier-protein] synthase II: fabB.
3-Oxohexadecanoyl-[acp] <=> (3R)-3-Hydroxypalmitoyl-[acyl-carrier protein]. (3R)-3-Hydroxypalmitoyl-[acyl-carrier protein] + NADP+ <=> 3-Oxohexadecanoyl-[acp] + NADPH + H+ (R04543, EC 1.1.1.100). Catalysed by 3-oxoacyl-[acyl-carrier protein] reductase: NHP190012_11900, fabG.
(3R)-3-Hydroxypalmitoyl-[acyl-carrier protein] <=> trans-Hexadec-2-enoyl-[acp]. (3R)-3-Hydroxypalmitoyl-[acyl-carrier protein] <=> trans-Hexadec-2-enoyl-[acp] + H2O (R04544, EC 4.2.1.59). Catalysed by 3-hydroxyacyl-[acyl-carrier-protein] dehydratase: fabZ.
Acyl-[acyl-carrier protein] + Malonyl-[acyl-carrier protein] => 3-Oxoacyl-[acyl-carrier protein]. Acyl-[acyl-carrier protein] + Malonyl-[acyl-carrier protein] <=> 3-Oxoacyl-[acyl-carrier protein] + CO2 + Acyl-carrier protein (R02768, EC 2.3.1.179). Catalysed by 3-oxoacyl-[acyl-carrier-protein] synthase II: fabB.
3-Oxoacyl-[acyl-carrier protein] <=> (3R)-3-Hydroxyacyl-[acyl-carrier protein]. (3R)-3-Hydroxyacyl-[acyl-carrier protein] + NADP+ <=> 3-Oxoacyl-[acyl-carrier protein] + NADPH + H+ (R02767, EC 1.1.1.100). Catalysed by 3-oxoacyl-[acyl-carrier protein] reductase: NHP190012_11900, fabG.
(3R)-3-Hydroxyacyl-[acyl-carrier protein] <=> trans-2,3-Dehydroacyl-[acyl-carrier protein]. (3R)-3-Hydroxyacyl-[acyl-carrier protein] <=> trans-2,3-Dehydroacyl-[acyl-carrier protein] + H2O (R10208, EC 4.2.1.59). Catalysed by 3-hydroxyacyl-[acyl-carrier-protein] dehydratase: fabZ.
Hexadecanoyl-[acp] + Malonyl-[acyl-carrier protein] => 3-Oxostearoyl-[acp]. Hexadecanoyl-[acp] + Malonyl-[acyl-carrier protein] <=> 3-Oxostearoyl-[acp] + Acyl-carrier protein + CO2 (R07762, EC 2.3.1.179). Catalysed by 3-oxoacyl-[acyl-carrier-protein] synthase II: fabB.
3-Oxostearoyl-[acp] <=> (3R)-3-Hydroxyoctadecanoyl-[acyl-carrier protein]. 3-Oxostearoyl-[acp] + NADPH + H+ <=> (3R)-3-Hydroxyoctadecanoyl-[acyl-carrier protein] + NADP+ (R07763, EC 1.1.1.100). Catalysed by 3-oxoacyl-[acyl-carrier protein] reductase: NHP190012_11900, fabG.
(3R)-3-Hydroxyoctadecanoyl-[acyl-carrier protein] <=> (2E)-Octadecenoyl-[acp]. (3R)-3-Hydroxyoctadecanoyl-[acyl-carrier protein] <=> (2E)-Octadecenoyl-[acp] + H2O (R07764, EC 2.3.1.-, 4.2.1.-). Catalysed by 3-hydroxyacyl-[acyl-carrier-protein] dehydratase: fabZ.

The pathway described above: Fatty acid biosynthesis - Helicobacter gastrofelis
KEGG pathway hga00061
Class: Metabolism > Lipid metabolism
